Gut microbiome atlas model msp_0587: Ubiquinone and other terpenoid-quinone biosynthesis
Organism: unclassified Fusobacterium (metagenomic species pangenome msp_0587)
8 reactions.
The model file names no subsystems; reactions are grouped by the subsystem or pathway that their identifiers have in BiGG, VMH, KEGG or MetaCyc, so a group may be only a fragment of its pathway.

1. L-Tyrosine:2-oxoglutarate aminotransferase, EC 2.6.1.1, 2.6.1.1, 2.6.1.9, 2.6.1.5, 2.6.1.57, 2.6.1.9
   2-Oxoglutarate + L-Tyrosine ⇌ L-Glutamate + p-hydroxyphenylpyruvate  (cytosol)

2. rxn03397, EC 2.1.1.-
   S-Adenosyl-L-methionine + 2-Octaprenyl-6-methoxy-1,4-benzoquinone → S-Adenosyl-homocysteine + H+ + 2-Octaprenyl-3-methyl-6-methoxy-1,4-benzoquinone  (cytosol)

3. rxn04674, EC 2.1.1.-
   S-Adenosyl-L-methionine + Demethylphylloquinone → S-Adenosyl-homocysteine + H+ + Vitamin K1  (cytosol)

4. S-adenosyl-L-methionine:gamma-tocopherol 5-O-methyltransferase, EC 2.1.1.95
   S-Adenosyl-L-methionine + gamma-Tocopherol → S-Adenosyl-homocysteine + H+ + Vitamin E  (cytosol)

5. rxn05023, EC 3.1.2.-
   H2O + 1,4-Dihydroxy-2-naphthoyl-CoA → CoA + H+ + 1-4-Dihydroxy-2-naphthoate  (cytosol)

6. s-adenosylmethione:2-demethylmenaquinol methyltransferase, EC 2.1.1.-
   S-Adenosyl-L-methionine + H+ + 2dmmq7 → S-Adenosyl-homocysteine + mql7  (cytosol)

7. rxn07335, EC 2.1.1.95
   S-Adenosyl-L-methionine + delta-Tocopherol → S-Adenosyl-homocysteine + H+ + beta-Tocopherol  (cytosol)

8. 2-succinyl-6-hydroxy-2,4-cyclohexadiene-1-carboxylate synthase, EC 4.2.99.20
   2-Succinyl-5-enolpyruvyl-6-hydroxy-3-cyclohexene-1-carboxylate → Pyruvate + SHCHC  (cytosol)